Organism: Mus musculus (translated from human by orthology)
Evidence: text mining, prediction, high-throughput screens or automatic expansion of pathway diagrams; not curated as such by hand

Text-mined or predicted regulation:
Esr1 (Estrogen receptor) induces transcription of [this gene product] [ExTRI; PMID 23656887]
[this gene product] ([this gene product]) induces transcription of [this gene product] [ExTRI; PMID 24291638]
Transcription factors without a cited paper, each regulates transcription of [this gene product]: Bcl3, Sin3a [ENCODE-proximal]; Ctcf, Ets1, Fos, Foxp1, Hif1a, Stat1, Tfap2c, Tp53, Znf263 [PAZAR, DoRothEA confidence D]; E2f5, Elf5, Foxj2, Hinfp, Tead2 [ReMap, DoRothEA confidence D]; Egr1 [HOCOMOCO, PAZAR, DoRothEA confidence C]

Target: Npas4
Identifier: Q8BGD7
Protein name: Neuronal PAS domain-containing protein 4